# Mitophagy - animal - Rhinichthys klamathensis goyatoka (western speckled dace)
KEGG pathway rkg04137
Organism: Rhinichthys klamathensis goyatoka (western speckled dace) (Eukaryotes > Animals > Fishes > Cypriniformes)
Derived from the reference map by orthology, which does not show that the pathway is active here.
Class: Cellular Processes > Transport and catabolism

[Interactions and regulation (reference wiring, genes placed by orthology)]
* amfra activates the complex of uba52 group (uba52, rps27a, ubc, ubb, 130090946 [RP-S27Ae]) + mfn1b group (mfn1b, mfn1a, mfn2, rhot1b, rhot1a, rhot2, fkbp16, fkbp8, tomm70) by ubiquitination.
* smurf2/smurf1 activates the complex of uba52 group + mfn1b group by ubiquitination.
* traf2a/130088204 [TRAF2] activates the complex of uba52 group + mfn1b group by ubiquitination.
* marchf5l/marchf5 activates the complex of uba52 group + mfn1b group by ubiquitination.
* ambra1b/ambra1a activates pink1 and huwe1.
* pink1 activates bcl2l1 by phosphorylation.
* bcl2l1 inhibits pgam5.
* pgam5 inhibits fundc1/130078045 [FUNDC1] by dephosphorylation.
* fundc1/130078045 [FUNDC1] binds gabarapa group (gabarapa, gabarapb, gabarapl2, map1lc3b, map1lc3a, map1lc3cl, zgc:92606).
* huwe1 activates the complex of uba52 group + mfn1b group by ubiquitination.
* The complex of pink1 + tomm40l/tomm40/si:dkey-71l1.1 + tomm70 + tomm20a/tomm20b + tomm7 activates siah1, arih1/arih1l and becn1.
* The complex of pink1 + tomm40l/tomm40/si:dkey-71l1.1 + tomm70 + tomm20a/tomm20b + tomm7 activates prkn by phosphorylation.
* arih1/arih1l activates the complex of uba52 group + mfn1b group by ubiquitination.
* siah1 activates the complex of uba52 group + mfn1b group by ubiquitination.
* prkn activates the complex of uba52 group + mfn1b group by ubiquitination.
* prkn inhibits mfn2.
* mfn2 binds opa1.
* mul1/mul2/mul3 activates the complex of uba52 group + mfn1b group by ubiquitination.
* tbk1 activates sqstm1, calcoco2 and optn by phosphorylation.
* calcoco2 binds gabarapa group.
* sqstm1 binds gabarapa group.
* optn binds gabarapa group.
* usp8 activates prkn.
* usp30 inhibits mfn1b group.
* mfn1b group binds tax1bp1b, sqstm1, calcoco2, optn and nbr1b/nbr1a.
* tax1bp1b binds gabarapa group.
* nbr1b/nbr1a binds gabarapa group.
* csnk2a2b group (csnk2a2b, csnk2a4, csnk2a1, csnk2a2a, csnk2b, zgc:86598, 130069074 [CSNK2A]) inhibits fundc1/130078045 [FUNDC1] by phosphorylation.
* src inhibits fundc1/130078045 [FUNDC1] by phosphorylation.
* ulk1b/ulk1a activates fundc1/130078045 [FUNDC1], bnip4/bnip3/zgc:73226 and bnip3lb by phosphorylation.
* bnip3lb binds gabarapa group.
* bnip4/bnip3/zgc:73226 binds gabarapa group.
* eif2ak3 activates eif2s1a/eif2s1b by phosphorylation.
* eif2s1a/eif2s1b activates atf4b/atf4a.
* atf4b/atf4a induces expression of prkn.
* hrasa group (hrasa, hrasb, kras, nras, mrasb, rras, rras2, zgc:55558) indirectly activates hif1aa/hif1al/hif1ab.
* hif1aa/hif1al/hif1ab induces expression of bnip4/bnip3/zgc:73226 and bnip3lb.
* mapk8b/mapk10/mapk9 activates june/jun by phosphorylation.
* e2f1 induces expression of bnip4/bnip3/zgc:73226.
* rela represses expression of bnip4/bnip3/zgc:73226.
* bcl2l13 binds gabarapa group.
* fkbp16/fkbp8 binds gabarapa group.
* mul1/mul2/mul3 binds gabarapa group.
* samm50l/samm50 binds gabarapa group.
* phb2b/phb2a binds gabarapa group.
* nlrx1 binds gabarapa group.
* mtx3 group (mtx3, mtx1b, mtx1a, mtx2) binds gabarapa group.
* foxo3a/foxo3b activates cited2.
* cited2 represses expression of bnip3lb.
* sp1 induces expression of bnip3lb.
* tp53/130076855 [TP53] induces expression of bnip3lb.
* rabgef1l/rabgef1 activates rab5ab group (rab5ab, rab5aa, rab5b, rab5c).
* The complex of mon1a/mon1bb/mon1ba + ccz1 activates rab7b group (rab7b, rab7a, zgc:100918, si:dkey-13a21.4).
* prkn indirectly activates mitfa/mitfb, tfeb and tfe3b/tfe3a.
* fis1/130071103 [FIS1] activates tbc1d15/tbc1d17.
* tbc1d15/tbc1d17 activates rab7b group.

[Genes]
* hrasa (130086014): HRas proto-oncogene, GTPase a [K02833]
* hrasb (130091247): HRas proto-oncogene, GTPase b [K02833]
* uba52 (130075342): ubiquitin-60S ribosomal protein L40 [K02927]
* 130090946: ubiquitin-40S ribosomal protein S27a-like [K02977]
* rps27a (130101336): ubiquitin-40S ribosomal protein S27a [K02977]
* zgc:86598 (130069046): STKc_CK2_alpha domain-containing protein [K03097; EC 2.7.11.1]
* 130069074: uncharacterized protein LOC130069074 [K03097; EC 2.7.11.1]
* csnk2a2b (130085218): casein kinase II subunit alpha' isoform X1 [K03097; EC 2.7.11.1]
* csnk2a4 (130086235): casein kinase II subunit alpha [K03097; EC 2.7.11.1]
* csnk2a1 (130090821): casein kinase II subunit alpha [K03097; EC 2.7.11.1]
* csnk2a2a (130100315): casein kinase 2, alpha prime polypeptide a [K03097; EC 2.7.11.1]
* csnk2b (130087940): casein kinase II subunit beta [K03115]
* 130088204: TNF receptor-associated factor 2 [K03173; EC 2.3.2.27]
* traf2a (130089827): TNF receptor-associated factor 2 isoform X1 [K03173; EC 2.3.2.27]
* eif2s1a (130080294): translation initiation factor 2 subunit 1 [K03237]
* eif2s1b (130096172): translation initiation factor 2 subunit 1 [K03237]
* atf4b (130070296): activating transcription factor 4b [K04374]
* atf4a (130079665): LOW QUALITY PROTEIN: cyclic AMP-dependent transcription factor ATF-4 [K04374]
* mapk8b (130071353): mitogen-activated protein kinase 8 isoform X1 [K04440; EC 2.7.11.24]
* mapk10 (130090761): mitogen-activated protein kinase 10 isoform X1 [K04440; EC 2.7.11.24]
* mapk9 (130095375): mitogen-activated protein kinase 9 isoform X1 [K04440; EC 2.7.11.24]
* june (130076949): junE proto-oncogene, AP-1 transcription factor subunit [K04448]
* jun (130096106): transcription factor AP-1 [K04448]
* tp53 (130071217): cellular tumor antigen p53 isoform X1 [K04451]
* 130076855: cellular tumor antigen p53-like [K04451]
* siah1 (130087579): E3 ubiquitin-protein ligase Siah1 isoform X1 [K04506; EC 2.3.2.27]
* prkn (130084763): E3 ubiquitin-protein ligase parkin [K04556; EC 2.3.2.31]
* bcl2l1 (130081696): bcl-2-like protein 1 [K04570]
* smurf2 (130075974): E3 ubiquitin-protein ligase SMURF2 isoform X1 [K04678; EC 2.3.2.26]
* smurf1 (130095012): E3 ubiquitin-protein ligase SMURF1 isoform X1 [K04678; EC 2.3.2.26]
* sp1 (130086272): transcription factor Sp1 isoform X1 [K04684]
* rela (130071070): transcription factor p65 [K04735]
* tbk1 (130075331): serine/threonine-protein kinase TBK1 [K05410; EC 2.7.11.10]
* pink1 (130090592): serine\/threonine-protein kinase PINK1, mitochondrial [K05688; EC 2.7.11.1]
* src (130076248): proto-oncogene tyrosine-protein kinase Src isoform X1 [K05704; EC 2.7.10.2]
* mfn2 (130082042): mitofusin-2 [K06030; EC 3.6.5.-]
* samm50l (130079885): sorting and assembly machinery component 50 homolog B [K07277]
* samm50 (130085345): sorting and assembly machinery component 50 homolog A [K07277]
* zgc:55558 (130075255): GTPase KRas [K07827]
* kras (130086042): GTPase KRas isoform X1 [K07827]
* nras (130091702): GTPase NRas [K07828]
* rras (130088488): ras-related protein R-Ras [K07830]
* rras2 (130102615): ras-related protein R-Ras2 isoform X1 [K07830]
* mrasb (130101066): ras-related protein M-Ras [K07831]
* rhot1b (130081205): mitochondrial Rho GTPase 1b isoform X1 [K07870; EC 3.6.5.-]
* rhot1a (130090664): mitochondrial Rho GTPase 1-A isoform X1 [K07870; EC 3.6.5.-]
* rhot2 (130103315): mitochondrial Rho GTPase 2 [K07871; EC 3.6.5.-]
* rab5ab (130076413): Ras-related protein Rab-5A [K07887]
* rab5aa (130085141): Ras-related protein Rab-5A [K07887]
* rab5b (130076821): Ras-related protein Rab-5B [K07888]
* rab5c (130071207): Ras-related protein Rab-5C [K07889]
* zgc:100918 (130077954): Ras-related protein Rab-7A [K07897; EC 3.6.5.2]
* rab7b (130082088): Ras-related protein Rab-7A [K07897; EC 3.6.5.2]
* si:dkey-13a21.4 (130085623): Ras-related protein Rab-7A [K07897; EC 3.6.5.2]
* rab7a (130086685): Ras-related protein Rab-7A [K07897; EC 3.6.5.2]
* hif1aa (130069322): hypoxia-inducible factor 1 alpha [K08268]
* hif1al (130096797): hypoxia-inducible factor 1 alpha [K08268]
* hif1ab (130097559): hypoxia-inducible factor 1 alpha [K08268]
* becn1 (130087360): beclin-1 [K08334]
* gabarapa (130071236): GABA(A) receptor-associated protein a [K08341]
* gabarapb (130075635): GABA(A) receptor-associated protein b [K08341]
* gabarapl2 (130085991): gamma-aminobutyric acid receptor-associated protein-like 2 [K08341]
* zgc:92606 (130103666): gamma-aminobutyric acid receptor-associated protein-like 1 [K08341]
* ubc (130094911): polyubiquitin-C [K08770]
* ubb (130103749): ubiquitin B/C [K08770]
* eif2ak3 (130083054): eukaryotic translation initiation factor 2-alpha kinase 3 [K08860; EC 2.7.11.1]
* tfe3b (130085614): transcription factor E3 [K09105]
* tfe3a (130099541): transcription factor E3 [K09105]
* foxo3a (130088968): forkhead box protein O3 [K09408]
* foxo3b (130104333): forkhead box protein O3 [K09408]
* mitfa (130087422): microphthalmia-associated transcription factor [K09455]
* mitfb (130104201): microphthalmia-associated transcription factor [K09455]
* fkbp16 (130088772): FK506-binding protein 8 [K09574; EC 5.2.1.8]
* fkbp8 (130089185): FK506-binding protein 8 [K09574; EC 5.2.1.8]
* map1lc3b (130085192): microtubule-associated proteins 1A/1B light chain 3B [K10435]
* map1lc3a (130085587): microtubule-associated proteins 1A/1B light chain 3A [K10435]
* map1lc3cl (130089726): microtubule-associated proteins 1A/1B light chain 3C [K10435]
* huwe1 (130073704): E3 ubiquitin-protein ligase HUWE1 isoform X1 [K10592; EC 2.3.2.26]
* amfra (130080386): autocrine motility factor receptor a [K10636; EC 2.3.2.36]
* marchf5l (130078000): E3 ubiquitin-protein ligase MARCHF5 [K10660; EC 2.3.2.27]
* marchf5 (130083177): E3 ubiquitin-protein ligase MARCH5 [K10660; EC 2.3.2.27]
* si:dkey-71l1.1 (130086759): mitochondrial import receptor subunit TOM40B [K11518]
* tomm40l (130097393): mitochondrial import receptor subunit TOM40B [K11518]
* tomm40 (130101877): mitochondrial import receptor subunit TOM40 homolog [K11518]
* usp8 (130077515): ubiquitin carboxyl-terminal hydrolase 8 [K11839; EC 3.4.19.12]
* usp30 (130097119): ubiquitin carboxyl-terminal hydrolase 30 [K11851; EC 3.4.19.12]
* arih1 (130087720): E3 ubiquitin-protein ligase arih1 isoform X1 [K11968; EC 2.3.2.31]
* arih1l (130091325): E3 ubiquitin-protein ligase arih1l [K11968; EC 2.3.2.31]
* nlrx1 (130096743): NLR family member X1 [K12653]
* vcp (130103697): transitional endoplasmic reticulum ATPase [K13525]
* sqstm1 (130076446): sequestosome-1 [K14381]
* bnip4 (130070579): BCL2/adenovirus E1B 19 kDa protein-interacting protein 3 [K15464]
* zgc:73226 (130088201): BCL2/adenovirus E1B 19 kDa protein-interacting protein 3 [K15464]
* bnip3 (130090630): BCL2/adenovirus E1B 19 kDa protein-interacting protein 3 [K15464]
* bnip3lb (130087067): BCL2 interacting protein 3 like b [K15465]
* bcl2l13 (130088051): Bcl-2-like protein 13 [K15485]
* tfeb (130103565): transcription factor EB [K15590]
* pgam5 (130097156): serine/threonine-protein phosphatase PGAM5 [K15637; EC 3.1.3.16]
* mul1 (130090594): mitochondrial ubiquitin ligase activator of NFKB 1 [K15688; EC 2.3.2.27]
* mul2 (130092338): mitochondrial ubiquitin ligase activator of nfkb 1-A isoform X1 [K15688; EC 2.3.2.27]
* mul3 (130099413): mitochondrial ubiquitin ligase activator of nfkb 1-A [K15688; EC 2.3.2.27]
* opa1 (130087597): dynamin-like 120 kDa protein, mitochondrial isoform X1 [K17079; EC 3.6.5.5]
* phb2b (130091151): prohibitin-2b [K17081]
* phb2a (130098356): prohibitin-2a [K17081]
* e2f1 (130083758): transcription factor E2F1 [K17454]
* tomm70 (130081316): mitochondrial import receptor subunit TOM70 [K17768]
* tomm20a (130068985): translocase of outer mitochondrial membrane 20 [K17770]
* tomm20b (130076363): mitochondrial import receptor subunit TOM20 homolog B [K17770]
* tomm7 (130069052): mitochondrial import receptor subunit TOM7 homolog [K17771]
* mtx3 (130072499): metaxin-3 isoform X1 [K17776]
* mtx1b (130087970): metaxin-1b [K17776]
* mtx1a (130100637): metaxin-1a [K17776]
* mtx2 (130101397): metaxin-2 [K17776]
* atg9b (130084120): autophagy-related protein 9B [K17907]
* atg9a (130101226): autophagy-related protein 9A isoform X1 [K17907]
* 130071103: mitochondrial fission 1 protein-like [K17969]
* fis1 (130077561): mitochondrial fission 1 protein [K17969]
* ambra1b (130073646): activating molecule in BECN1-regulated autophagy protein 1B [K17985]
* ambra1a (130078259): activating molecule in BECN1-regulated autophagy protein 1A isoform X1 [K17985]
* fundc1 (130069255): FUN14 domain-containing protein 1 [K17986]
* 130078045: FUN14 domain-containing protein 1-like [K17986]
* nbr1b (130088449): next to BRCA1 gene 1 protein isoform X1 [K17987]
* nbr1a (130088742): NBR1 autophagy cargo receptor a [K17987]
* tbc1d17 (130078620): TBC1 domain family member 17 [K19945]
* optn (130079976): optineurin [K19946]
* rabgef1l (130097746): Rab5 GDP/GTP exchange factor [K20131]
* rabgef1 (130105494): Rab5 GDP/GTP exchange factor [K20131]
* tbc1d15 (130094743): TBC1 domain family member 15 [K20168]
* mon1a (130083537): vacuolar fusion protein MON1 [K20195]
* mon1bb (130085607): vacuolar fusion protein MON1 [K20195]
* mon1ba (130099587): vacuolar fusion protein MON1 [K20195]
* tax1bp1b (130070122): tax1-binding protein 1 homolog B isoform X1 [K21347]
* calcoco2 (130088626): calcium-binding and coiled-coil domain-containing protein 2 [K21348]
* mfn1b (130071446): mitofusin-1b [K21356; EC 3.6.5.-]
* mfn1a (130098389): mitofusin-1 isoform X1 [K21356; EC 3.6.5.-]
* ulk1b (130078688): serine\/threonine-protein kinase ULK1 isoform X1 [K21357; EC 2.7.11.1]
* ulk1a (130102039): serine\/threonine-protein kinase ULK1a isoform X1 [K21357; EC 2.7.11.1]
* cited2 (130103041): Cbp/p300-interacting transactivator 2 [K21361]
* ccz1 (130086835): vacuolar fusion protein CCZ1, animal type [K27045]
